Tricarboxylic acid cycle in Aneurinibacillus migulanus

Class: Carbohydrate metabolism. Proteins placed by automatic annotation (unreviewed entries).

Sub-pathway: (S)-malate from fumarate
Step 1 of 1: fumarate hydratase (EC 4.2.1.2). Genes: fumC (AF333_28395, A0A0D1V166)
  (S)-malate = fumarate + H2O [RHEA:12460]

Sub-pathway: oxaloacetate from (S)-malate (quinone route)
Step 1 of 1: malate dehydrogenase (quinone) (EC 1.1.5.4). Genes: mqo (AF333_08690, A0A0D1V625)
  (S)-malate + a quinone = a quinol + oxaloacetate [RHEA:46012]

Sub-pathway: isocitrate from oxaloacetate
Step 1 of 2: citrate synthase (unknown stereospecificity) (EC 2.3.3.16); citrate (Si)-synthase (EC 2.3.3.1). Genes: AF333_00940 (A0A0D1VWW1)
  oxaloacetate + acetyl-CoA + H2O = citrate + CoA + H(+) [RHEA:16845]
Step 2 of 2: aconitate hydratase (EC 4.2.1.3). Genes: AF333_03805 (A0A0D1VZP7)
  citrate = D-threo-isocitrate [RHEA:10336]
Step 2 of 2: aconitate hydratase (EC 4.2.1.3); 2-methylisocitrate dehydratase (EC 4.2.1.99). Genes: AF333_04080 (A0A0D1XA86)
  citrate = D-threo-isocitrate [RHEA:10336]
  (2S,3R)-3-hydroxybutane-1,2,3-tricarboxylate = 2-methyl-cis-aconitate + H2O [RHEA:17941]

Sub-pathway: succinate from succinyl-CoA (ligase route)
Step 1 of 1: succinate--CoA ligase (ADP-forming) (EC 6.2.1.5); succinate--CoA ligase (GDP-forming) (EC 6.2.1.4). Genes: sucD (AF333_09945, A0A0D1V8D8), sucC (AF333_09940, A0A0D1WAU1)
  succinate + ATP + CoA = succinyl-CoA + ADP + phosphate [RHEA:17661]
  GTP + succinate + CoA = succinyl-CoA + GDP + phosphate [RHEA:22120]
